SIGLEC7: predicted functional interactions
Reactome functional interaction network. Organism: Homo sapiens.

- SIGLEC7 has a predicted functional interaction (classifier score) with CCR1 (0.90), CD300A (0.91), CD33 (0.92), CD4 (0.91), FERMT3 (0.88), ITGAM (0.89), ITGAX (0.94), ITGB2 (0.92), LGALS3BP (0.91), LY9 (0.88), SIGLEC10 (0.90), SIGLEC11 (0.89), SIGLEC14 (0.92), SIGLEC5 (0.91), SIGLEC9 (0.93).